A pathway in Equus caballus.

Steps of the pathway (the order is not curated; it follows the arrows of the diagram):
1. (MIR124-3, MIR124-2, MIR124-1) stimulates ELOVL5
2. (MIR16-1 (MIR16-2), eca-mir-16-1 (MIR16-1)) stimulates (TMEM43, IGF2R)
3. (eca-mir-30c-2 (MIR30C-2), eca-mir-30c (MIR30C), MIR30A, eca-mir-30b (MIR30B), eca-mir-30d (MIR30D), eca-mir-30e (MIR30E)) stimulates TMED10
4. MIR155 stimulates (CEBPB, FADS1, PHC2, LPL, PICALM)
5. MIR20B stimulates HIPK3
6. MIR19B2 stimulates HIPK3
7. MIR27B stimulates CYP1B1
8. (eca-mir-1-1 (MIR1-1), eca-mir-1-2 (MIR1-2)) stimulates (PICALM, SRSF9, CAP1 (LOC102149234), CSRP1)
9. eca-mir-29c (MIR29C) stimulates SRSF10
10. MIR20A stimulates TGFBR2
11. (MIR106A, eca-mir-106b (MIR106B)) stimulates HIPK3
12. eca-mir-92a-2 (MIR92A-2) stimulates HIPK3

Gene products (35): MIR92A-2, CEBPB, MIR155, MIR1-1, MIR30C-2, MIR30C, PICALM, MIR20B, FADS1, MIR106A, PHC2, MIR20A, LPL, HIPK3, MIR27B, MIR30B, SRSF10, ELOVL5, MIR29C, TMEM43, MIR16-2, MIR30D, TGFBR2, IGF2R, SRSF9, MIR16-1, CYP1B1, MIR1-2, LOC102149234, TMED10, CSRP1, MIR30E, MIR106B, MIR124-2, MIR124-1

Pathway name: miR-targeted genes in adipocytes
Equus caballus pathway, WikiPathways WP2001
This pathway was inferred from Homo sapiens pathway WP2001.gpml (WP2001_r135700) with a 81.0% conversion rate.
Classified as: fat cell; microRNA pathway

This cataloge pathway was created using the database from http://diana.cslab.ece.ntua.gr/tarbase/ with exclusions based on evidence type. This pathway only includes miR targeted genes expressed in Adipocyte cells. This pathway is meant for data mapping.

References:
- Skoufos G et al. (2024) TarBase-v9.0 extends experimentally supported miRNA-gene interactions to cell-types and virally encoded miRNAs. Nucleic Acids Res. PMID 37986224